Lipid IV(A) biosynthesis in Xenorhabdus cabanillasii

Class: Glycolipid biosynthesis. Proteins placed by automatic annotation (unreviewed entries).

Sub-pathway: lipid IV(A) from (3R)-3-hydroxytetradecanoyl-[acyl-carrier-protein] and UDP-N-acetyl-alpha-D-glucosamine
Step 1 of 6: acyl-[acyl-carrier-protein]--UDP-N-acetylglucosamine O-acyltransferase (EC 2.3.1.129). Genes: lpxA (BDD26_1744, A0A3D9UC08)
  a (3R)-hydroxyacyl-[ACP] + UDP-N-acetyl-alpha-D-glucosamine = a UDP-3-O-[(3R)-3-hydroxyacyl]-N-acetyl-alpha-D-glucosamine + holo-[ACP] [RHEA:67812]
Step 2 of 6: UDP-3-O-acyl-N-acetylglucosamine deacetylase (EC 3.5.1.108). Genes: lpxC (BDD26_2157, A0A3D9UN27)
  a UDP-3-O-[(3R)-3-hydroxyacyl]-N-acetyl-alpha-D-glucosamine + H2O = a UDP-3-O-[(3R)-3-hydroxyacyl]-alpha-D-glucosamine + acetate [RHEA:67816]
Step 3 of 6: UDP-3-O-(3-hydroxymyristoyl)glucosamine N-acyltransferase (EC 2.3.1.191). Genes: lpxD (BDD26_1742, A0A3D9UGE1)
  a UDP-3-O-[(3R)-3-hydroxyacyl]-alpha-D-glucosamine + a (3R)-hydroxyacyl-[ACP] = a UDP-2-N,3-O-bis[(3R)-3-hydroxyacyl]-alpha-D-glucosamine + holo-[ACP] + H(+) [RHEA:53836]
  UDP-3-O-[(3R)-3-hydroxytetradecanoyl]-alpha-D-glucosamine + (3R)-hydroxytetradecanoyl-[ACP] = UDP-2-N,3-O-bis[(3R)-3-hydroxytetradecanoyl]-alpha-D-glucosamine + holo-[ACP] + H(+) [RHEA:17817]
Step 4 of 6: UDP-2,3-diacylglucosamine diphosphatase (EC 3.6.1.54). Genes: lpxH (BDD26_1908, A0A3D9UD26)
  UDP-2-N,3-O-bis[(3R)-3-hydroxytetradecanoyl]-alpha-D-glucosamine + H2O = 2-N,3-O-bis[(3R)-3-hydroxytetradecanoyl]-alpha-D-glucosaminyl 1-phosphate + UMP + 2 H(+) [RHEA:25213]
Step 5 of 6: lipid-A-disaccharide synthase (EC 2.4.1.182). Genes: lpxB (BDD26_1745, A0A3D9UF77)
  a lipid X + a UDP-2-N,3-O-bis[(3R)-3-hydroxyacyl]-alpha-D-glucosamine = a lipid A disaccharide + UDP + H(+) [RHEA:67828]
  2-N,3-O-bis[(3R)-3-hydroxytetradecanoyl]-alpha-D-glucosaminyl 1-phosphate + UDP-2-N,3-O-bis[(3R)-3-hydroxytetradecanoyl]-alpha-D-glucosamine = lipid A disaccharide (E. coli) + UDP + H(+) [RHEA:22668]
Step 6 of 6: tetraacyldisaccharide 4'-kinase (EC 2.7.1.130). Genes: lpxK (BDD26_3706, A0A3D9URZ3)
  a lipid A disaccharide + ATP = a lipid IVA + ADP + H(+) [RHEA:67840]
